Bordetella parapertussis J069
=============================

Carbohydrate-active enzymes of this genome, by CAZy family (locus or protein name [GenBank protein]).
Taxonomy ID: 519
Lineage: cellular organisms; Bacteria; Pseudomonadati; Pseudomonadota; Betaproteobacteria; Burkholderiales; Alcaligenaceae; Bordetella
Glycoside Hydrolases (GH) in 15 proteins; GlycosylTransferases (GT) in 39 proteins; Carbohydrate Esterases (CE) in 3 proteins; Carbohydrate-Binding Modules (CBM) in 5 proteins

GH3 (1): FYB12_13125 (NagZ) [QGC66818.1]
GH23 (2): FYB12_01045 [QGC64680.1]; FYB12_05890 [QGC65549.1]
GH23+CBM50+CBM50 (1): FYB12_19560 [QGC67970.1]
GH31 (1): FYB12_18960 [QGC67866.1]
GH73 (1): FYB12_14510 (FlgJ) [QGC67057.1]
GH77 (1): FYB12_07330 (MalQ) [QGC65802.1]
GH102 (1): FYB12_21130 [QGC68260.1]
GH103 (2): FYB12_16170 [QGC67345.1]; FYB12_15875 (MltB) [QGC67294.1]
GHnc (3): FYB12_09895 [QGC66237.1]; FYB12_20580 [QGC68160.1]; FYB12_14185 (MltG) [QGC66999.1]
GT1 (1): FYB12_02465 [QGC64944.1]
GT2 (5): FYB12_19495 [QGC67958.1]; FYB12_10300 (PgaC) [QGC66306.1]; FYB12_18290 [QGC67744.1]; FYB12_06995 [QGC65742.1]; FYB12_13420 [QGC66866.1]
GT4 (16): FYB12_04055 [QGC65224.1]; FYB12_01005 [QGC64672.1]; FYB12_01110 [QGC64693.1]; FYB12_00785 [QGC64631.1]; FYB12_00750 [QGC68520.1]; FYB12_00465 [QGC64571.1]; FYB12_04045 [QGC65222.1]; FYB12_07015 [QGC65746.1]; FYB12_04060 [QGC65225.1]; FYB12_13430 [QGC66868.1]; FYB12_21500 [QGC68328.1]; FYB12_13400 [QGC66862.1]; FYB12_00705 [QGC64617.1]; FYB12_13415 [QGC66865.1]; FYB12_04065 [QGC65226.1]; FYB12_00770 [QGC64628.1]
GT5 (1): FYB12_07370 (GlgA) [QGC65804.1]
GT9 (2): FYB12_13385 [QGC66859.1]; FYB12_00810 (WaaC) [QGC64636.1]
GT19 (1): FYB12_14275 (LpxB) [QGC67014.1]
GT28 (1): FYB12_19090 (MurG) [QGC67891.1]
GT30 (1): FYB12_00815 [QGC64637.1]
GT51 (4): FYB12_00380 [QGC64555.1]; FYB12_20010 (MtgA) [QGC68053.1]; FYB12_13815 [QGC66937.1]; FYB12_08960 (PbpC) [QGC68588.1]
GT104 (1): FYB12_09915 (EarP) [QGC66241.1]
GT119 (2): FYB12_19095 (FtsW) [QGC67892.1]; FYB12_20645 (RodA) [QGC68172.1]
GT121 (1): FYB12_17670 [QGC67627.1]
GTnc (3): FYB12_00680 [QGC64612.1]; FYB12_17675 [QGC67628.1]; FYB12_00745 [QGC64624.1]
CE4 (1): FYB12_03515 [QGC65128.1]
CE4+GH153 (1): FYB12_10295 (PgaB) [QGC66305.1]
CE11 (1): FYB12_19060 [QGC67885.1]
CBM48+GH13 (1): FYB12_07355 (GlgB) [QGC65803.1]
CBM50 (3): FYB12_00115 [QGC64504.1]; FYB12_02575 (LysM) [QGC64961.1]; FYB12_06565 [QGC65670.1]